Organism: Verrucomicrobia bacterium IMCC26134, genome GCA_000972765.1 (Verrucomicrobiota); 1 of 2 orthologous groups of one pathway present.

- AdhE, Succinate-semialdehyde dehydrogenase (COG1012; EC 1.2.1.16): IMCC26134_07935 (AKC84006.1, 480 aa), IMCC26134_07940 (AKC82720.1, 288 aa)
  (1) succinate semialdehyde + NADP(+) + H2O = succinate + NADPH + 2 H(+). (2) succinate semialdehyde + NAD(+) + H2O = succinate + NADH + 2 H(+)
Not found in this genome: PutA (COG0506)

Pathway or system: Proline degradation.
